Protoheme biosynthesis in Palleronia aestuarii

Class: Porphyrin-containing compound metabolism. Proteins placed by automatic annotation (unreviewed entries).

Sub-pathway: protoheme from protoporphyrin-IX
Step 1 of 1: protoporphyrin ferrochelatase (EC 4.98.1.1); coproporphyrin ferrochelatase (EC 4.99.1.9). Genes: hemH (LX81_00635, A0A2W7NET0)
  heme b + 2 H(+) = protoporphyrin IX + Fe(2+) [RHEA:22584]
  Fe-coproporphyrin III + 2 H(+) = coproporphyrin III + Fe(2+) [RHEA:49572]
